Organism: Rhipidura dahli. Proteins placed by automatic annotation (unreviewed entries).

Sub-pathway: dimethylallyl diphosphate from isopentenyl diphosphate
Step 1 of 1: isopentenyl-diphosphate Delta-isomerase (EC 5.3.3.2). Genes: Idi1 (RHIDAH_R06341, A0A7K9VSB9)
  isopentenyl diphosphate = dimethylallyl diphosphate [RHEA:23284]

Pathway: dimethylallyl diphosphate biosynthesis (isoprenoid biosynthesis) in Rhipidura dahli.
